Organism: Prevotella denticola CRIS 18C-A. Proteins placed by automatic annotation (unreviewed entries).

Sub-pathway: chorismate from D-erythrose 4-phosphate and phosphoenolpyruvate
Step 3 of 7: 3-dehydroquinate dehydratase (EC 4.2.1.10). Genes: aroQ (HMPREF9303_0511, F0HA24)
  3-dehydroquinate = 3-dehydroshikimate + H2O [RHEA:21096]
Step 5 of 7: shikimate kinase (EC 2.7.1.71). Genes: aroK (HMPREF9303_2673, F0H921)
  shikimate + ATP = 3-phosphoshikimate + ADP + H(+) [RHEA:13121]
Step 6 of 7: 3-phosphoshikimate 1-carboxyvinyltransferase (EC 2.5.1.19). Genes: HMPREF9303_2313 (F0H3X3)
  3-phosphoshikimate + phosphoenolpyruvate = 5-O-(1-carboxyvinyl)-3-phosphoshikimate + phosphate [RHEA:21256]
Step 7 of 7: chorismate synthase (EC 4.2.3.5). Genes: aroC (HMPREF9303_1011, F0H9Q9)
  5-O-(1-carboxyvinyl)-3-phosphoshikimate = chorismate + phosphate [RHEA:21020]

Pathway: chorismate biosynthesis (metabolic intermediate biosynthesis) in Prevotella denticola CRIS 18C-A.
